Vitamin B2 metabolism in Kocuria palustris CD07 3
Subsystem of AGORA2 Kocuria palustris CD07 3, a genome-scale metabolic model of Kocuria palustris CD07 3, version 2.01. It holds 11 reactions and 10 genes.
Reactions are grouped by the subsystem they have in other AGORA2 strains.

- D-ribulose 5-phosphate(2-) → 3,4-dihydroxy-2-butanone 4-phosphate + Formate + H+ in the cytoplasm. 3,4-Dihydroxy-2-butanone-4-phosphate synthase (EC 4.1.99.12), encoded by (Kocuria_palustris_CD07_3__.RAST.CDS.2363 or Kocuria_palustris_CD07_3__.RAST.CDS.2364) and (Kocuria_palustris_CD07_3__.RAST.CDS.2364 or Kocuria_palustris_CD07_3__.RAST.CDS.2363).
- 4-(1-D-Ribitylamino)-5-aminouracil + 3,4-dihydroxy-2-butanone 4-phosphate → 6,7-Dimethyl-8-(1-D-ribityl)lumazine + 2 H2O + phosphate in the cytoplasm. riboflavin synthase (EC 2.5.1.9), encoded by Kocuria_palustris_CD07_3__.RAST.CDS.2365.
- 4 Fe2+ + 4 H+ + O2 → 4 Fe3+ + 2 H2O in the cytoplasm. Ferroxidase (EC 1.16.3.1), encoded by Kocuria_palustris_CD07_3__.RAST.CDS.1336.
- GTP + 3 H2O → 2,5-Diamino-6-hydroxy-4-(5-phosphoribosylamino)-pyrimidine + Formate + 2 H+ + Diphosphate in the cytoplasm. GTP cyclohydrolase II (EC 3.5.4.25), encoded by Kocuria_palustris_CD07_3__.RAST.CDS.2363 or Kocuria_palustris_CD07_3__.RAST.CDS.2364.
- 2,5-Diamino-6-hydroxy-4-(5-phosphoribosylamino)-pyrimidine + H2O + H+ → 5-Amino-6-(5-phosphoribosylamino)uracil + Ammonium in the cytoplasm. diaminohydroxyphosphoribosylaminopyrimidine deaminase (EC 3.5.4.26), encoded by Kocuria_palustris_CD07_3__.RAST.CDS.2362 and Kocuria_palustris_CD07_3__.RAST.CDS.2362.
- 5-Amino-6-(5-phosphoribosylamino)uracil + H+ + NADPH → 5-Amino-6-(5-phosphoribitylamino)uracil + NADP+ in the cytoplasm. 5-amino-6-(5-phosphoribosylamino)uracil reductase (EC 1.1.1.193), encoded by Kocuria_palustris_CD07_3__.RAST.CDS.2362.
- ATP + GTP → AMP + Guanosine 3-diphosphate 5-triphosphate + H+ in the cytoplasm. GTP diphosphokinase (EC 2.7.6.5), encoded by Kocuria_palustris_CD07_3__.RAST.CDS.424.
- H2O + NMN → phosphate + N-Ribosylnicotinamide in the cytoplasm. 5-Nucleotidase (dTMP) (EC 3.1.3.35, 3.1.3.5, 3.1.3.89), encoded by Kocuria_palustris_CD07_3__.RAST.CDS.55 or Kocuria_palustris_CD07_3__.RAST.CDS.56.
- ATP + Riboflavin → ADP + FMN + H+ in the cytoplasm. Riboflavin Kinase (EC 2.7.1.26), encoded by Kocuria_palustris_CD07_3__.RAST.CDS.2489 and Kocuria_palustris_CD07_3__.RAST.CDS.2489.
- ATP + FMN + H+ → FAD + Diphosphate in the cytoplasm. FMN Adenylyltransferase (EC 2.7.7.2), encoded by Kocuria_palustris_CD07_3__.RAST.CDS.2489 and Kocuria_palustris_CD07_3__.RAST.CDS.2489.
- FMN + H+ + NADH → Reduced FMN + NAD+ in the cytoplasm. FMN reductase (EC 1.5.1.29), encoded by Kocuria_palustris_CD07_3__.RAST.CDS.1427.

Genes: Kocuria_palustris_CD07_3__.RAST.CDS.2362, Kocuria_palustris_CD07_3__.RAST.CDS.2363, Kocuria_palustris_CD07_3__.RAST.CDS.2364, Kocuria_palustris_CD07_3__.RAST.CDS.1336, Kocuria_palustris_CD07_3__.RAST.CDS.2489, Kocuria_palustris_CD07_3__.RAST.CDS.1427, Kocuria_palustris_CD07_3__.RAST.CDS.424, Kocuria_palustris_CD07_3__.RAST.CDS.55, Kocuria_palustris_CD07_3__.RAST.CDS.56, Kocuria_palustris_CD07_3__.RAST.CDS.2365